# Benzoate degradation - Mycobacterium kokjensenii
KEGG pathway mkk00362
Organism: Mycobacterium kokjensenii (Prokaryotes > Bacteria > Actinomycetota > Mycolicibacter)
Genes are placed on KEGG's reference pathway by orthology. The organism may not use every step.
Only part of this genome's gene assignments is listed here.
Class: Metabolism > Xenobiotics biodegradation and metabolism

Reactions:
2-Oxo-2,3-dihydrofuran-5-acetate => 3-Oxoadipate. 2-Oxo-2,3-dihydrofuran-5-acetate + H2O <=> 3-Oxoadipate (R02991, EC 3.1.1.24). Catalysed by 3-oxoadipate enol-lactonase: MU0083_000291.
4-Hydroxy-2-oxopentanoate => Acetaldehyde + Pyruvate. Acetaldehyde + Pyruvate <=> 4-Hydroxy-2-oxopentanoate (R00750, EC 4.1.3.39). Catalysed by 4-hydroxy 2-oxovalerate aldolase: dmpG (MU0083_003431).
Acetaldehyde <=> Acetyl-CoA. Acetaldehyde + CoA + NAD+ <=> Acetyl-CoA + NADH + H+ (R00228, EC 1.2.1.10). Catalysed by acetaldehyde dehydrogenase: MU0083_003432.
3-Oxoadipyl-CoA => Succinyl-CoA + Acetyl-CoA. Succinyl-CoA + Acetyl-CoA <=> CoA + 3-Oxoadipyl-CoA (R00829, EC 2.3.1.16). Catalysed by acetyl-CoA acyltransferase: MU0083_002377.
3-Oxopimeloyl-CoA => Glutaryl-CoA. 3-Oxopimeloyl-CoA + CoA <=> Glutaryl-CoA + Acetyl-CoA (R05586, EC 2.3.1.16). Catalysed by acetyl-CoA acyltransferase: MU0083_002377.
Crotonoyl-CoA => (S)-3-Hydroxybutanoyl-CoA. (S)-3-Hydroxybutanoyl-CoA <=> Crotonoyl-CoA + H2O (R03026, EC 4.2.1.17). Catalysed by enoyl-CoA hydratase: MU0083_000952.
Acetoacetyl-CoA => Acetyl-CoA. 2 Acetyl-CoA <=> CoA + Acetoacetyl-CoA (R00238, EC 2.3.1.16, 2.3.1.9). Catalysed by acetyl-CoA C-acetyltransferase: MU0083_000730, MU0083_001844, MU0083_003138; acetyl-CoA acyltransferase: MU0083_002377.
